(R)-pantothenate biosynthesis in Acidobacterium capsulatum ATCC 51196

Class: Cofactor biosynthesis. Proteins placed by automatic annotation (unreviewed entries).

Sub-pathway: (R)-pantoate from 3-methyl-2-oxobutanoate
Step 1 of 2: 3-methyl-2-oxobutanoate hydroxymethyltransferase (EC 2.1.2.11). Genes: panB (ACP_2003, C1F8U4)
  (6R)-5,10-methylene-5,6,7,8-tetrahydrofolate + 3-methyl-2-oxobutanoate + H2O = 2-dehydropantoate + (6S)-5,6,7,8-tetrahydrofolate [RHEA:11824]
